Detoxification

Organism: Nelumbo nucifera
Source: Plant Reactome R-NNU-9613003

Inferred computationally, by protein orthology, from the curated rice pathway; names of forms and residue numbers follow that pathway's proteins.

Part of: Metabolism and regulation
Sub-pathways:
- Reactive oxygen species (ROS) homeostasis

Participating genes (sub-pathways included) (12): NNU_00358-RA, NNU_01378-RA, NNU_01871-RA, NNU_03014-RA, NNU_03263-RA, NNU_05079-RA, NNU_05675-RA, NNU_10749-RA, NNU_16959-RA, NNU_22364-RA, NNU_23241-RA, NNU_23600-RA
Oryza sativa Japonica Group genes: CPK13, CPK5, RBOHE, RBOHF